TRNA-queuosine biosynthesis in Prevotella amnii DNF00058

Class: tRNA modification. Proteins placed by automatic annotation (unreviewed entries).

Member: preQ1 synthase (EC 1.7.1.13). Genes: queF (HMPREF9302_02935, A0A096AZQ1)
  7-aminomethyl-7-carbaguanine + 2 NADP(+) = 7-cyano-7-carbaguanine + 2 NADPH + 3 H(+) [RHEA:13409]
Member: tRNA-guanosine(34) preQ1 transglycosylase (EC 2.4.2.29). Genes: tgt (HMPREF9302_06650, A0A096AX22)
  7-aminomethyl-7-carbaguanine + guanosine(34) in tRNA = 7-aminomethyl-7-carbaguanosine(34) in tRNA + guanine [RHEA:24104]
